Protein biosynthesis > translation termination
Chlamydomonas reinhardtii, MapMan bin assignment (PLAZA 5.0)

Identifier: 17.6
Parent bin: Protein biosynthesis
Child terms with annotated genes: Protein biosynthesis > translation termination > ribosome recycling factor (RLI/ABCE) (1)

Protein biosynthesis > translation termination > ribosome recycling factor (RLI/ABCE) (1):
- CHLRE_09g409350v5 (uncharacterized protein)
